Organism: Peptidiphaga gingivicola. Proteins placed by automatic annotation (unreviewed entries).

Sub-pathway: thiamine diphosphate from thiamine phosphate
Step 1 of 1: thiamine-phosphate kinase (EC 2.7.4.16). Genes: thiL (A4H34_06535, A0A179B6K7)
  thiamine phosphate + ATP = thiamine diphosphate + ADP [RHEA:15913]

Not placed at a step:
Member: pyridoxal kinase (EC 2.7.1.35). Genes: A4H34_01815 (A0A179B4B7)
  pyridoxal + ATP = pyridoxal 5'-phosphate + ADP + H(+) [RHEA:10224]

Pathway: thiamine diphosphate biosynthesis (cofactor biosynthesis) in Peptidiphaga gingivicola.
